Pathway: Folate transport and metabolism - Arthrobacter gengyunqii
KEGG pathway ageg04981
Organism: Arthrobacter gengyunqii (Prokaryotes > Bacteria > Actinomycetota > Arthrobacter)
Genes are placed on KEGG's reference pathway by orthology. The organism may not use every step.
Class: Organismal Systems > Digestive system

[Genes]
- MUG94_13390: 5-formyltetrahydrofolate cyclo-ligase [K01934; EC 6.3.3.2]
- MUG94_13995: dihydrofolate reductase [K00287; EC 1.5.1.3]
- MUG94_04320: serine hydroxymethyltransferase [K00600; EC 2.1.2.1]
- MUG94_16360: serine hydroxymethyltransferase [K00600; EC 2.1.2.1]
- MUG94_13990: thymidylate synthase [K00560; EC 2.1.1.45]
